MapMan bin: Cytoskeleton organisation > microfilament network > myosin microfilament-based motor protein activities
Species: Brachypodium distachyon
Database: MapMan bin assignment (PLAZA 5.0)
Identifier: 20.2.4
Parent bin: Cytoskeleton organisation > microfilament network
Child terms with annotated genes: Cytoskeleton organisation > microfilament network > myosin microfilament-based motor protein activities > class XI myosin (9); Cytoskeleton organisation > microfilament network > myosin microfilament-based motor protein activities > class VIII myosin (2); Cytoskeleton organisation > microfilament network > myosin microfilament-based motor protein activities > myosin receptor (MyoB) (6); Cytoskeleton organisation > microfilament network > myosin microfilament-based motor protein activities > myosin adaptor protein (MadA) (4); Cytoskeleton organisation > microfilament network > myosin microfilament-based motor protein activities > myosin adaptor protein (MadB) (5)

Cytoskeleton organisation > microfilament network > myosin microfilament-based motor protein activities > class XI myosin (9):
LOC100822132, Bradi2g41977, LOC100839752, LOC100843681, LOC100834758, LOC100836631, LOC100845088, LOC100826389, LOC100823871

Cytoskeleton organisation > microfilament network > myosin microfilament-based motor protein activities > class VIII myosin (2):
- LOC100825630 (myosin-1)
- LOC100828969 (myosin-3)

Cytoskeleton organisation > microfilament network > myosin microfilament-based motor protein activities > myosin receptor (MyoB) (6):
- LOC100821308 (probable myosin-binding protein 6)
- LOC100821470 (uncharacterized LOC100821470)
- LOC100833217 (myosin-binding protein 2)
- LOC100834658 (myosin-binding protein 1)
- LOC100836350 (myosin-binding protein 1)
- LOC100838755 (myosin-binding protein 2)

Cytoskeleton organisation > microfilament network > myosin microfilament-based motor protein activities > myosin adaptor protein (MadA) (4):
- LOC112271117 (uncharacterized LOC112271117)
- LOC100832283 (uncharacterized LOC100832283)
- LOC100843846 (uncharacterized LOC100843846)
- LOC100830731 (uncharacterized LOC100830731)

Cytoskeleton organisation > microfilament network > myosin microfilament-based motor protein activities > myosin adaptor protein (MadB) (5):
LOC100821725, LOC100824212, LOC100829655, LOC100833105, LOC100836088
